Organism: Erythrobacter litoralis HTCC2594. Proteins placed by automatic annotation (unreviewed entries).

Sub-pathway: 7,8-dihydroneopterin triphosphate from GTP
Step 1 of 1: GTP cyclohydrolase I (EC 3.5.4.16). Genes: folE (ELI_05020, Q2NB45)
  GTP + H2O = 7,8-dihydroneopterin 3'-triphosphate + formate + H(+) [RHEA:17473]

Pathway: 7,8-dihydroneopterin triphosphate biosynthesis (cofactor biosynthesis) in Erythrobacter litoralis HTCC2594.
